# Carbohydrate metabolism > oxidative pentose phosphate pathway > oxidative phase > 6-phosphogluconate dehydrogenase

Organism: Zostera marina
Source: MapMan bin assignment (PLAZA 5.0)

Genes assigned to this bin (2):
- Zosma03g03090
- Zosma05g29580

Identifier: 3.9.1.3
Parent bin: Carbohydrate metabolism > oxidative pentose phosphate pathway > oxidative phase
